Organism: Hymenobacter nivis. Proteins placed by automatic annotation (unreviewed entries).

Sub-pathway: 1,4-dihydroxy-2-naphthoate from chorismate
Step 2 of 7: 2-succinyl-5-enolpyruvyl-6-hydroxy-3-cyclohexene-1-carboxylic-acid synthase (EC 2.2.1.9). Genes: menD (DDQ68_08845, A0A2Z3GGE8), menD (EAH73_09775, A0A502GZI4)
  isochorismate + 2-oxoglutarate + H(+) = 5-enolpyruvoyl-6-hydroxy-2-succinyl-cyclohex-3-ene-1-carboxylate + CO2 [RHEA:25593]
Step 6 of 7: 1,4-dihydroxy-2-naphthoyl-CoA synthase (EC 4.1.3.36). Genes: menB (DDQ68_08850, A0A2Z3GVX5), menB (EAH73_09780, A0A502GWL8)
  2-succinylbenzoyl-CoA + H(+) = 1,4-dihydroxy-2-naphthoyl-CoA + H2O [RHEA:26562]

Pathway: 1,4-dihydroxy-2-naphthoate biosynthesis (quinol/quinone metabolism) in Hymenobacter nivis.
